Photosynthesis > photophosphorylation > photosystem II > repair and reassembly cycle > protease (FtsH2/8)
Beta vulgaris, MapMan bin assignment (PLAZA 5.0)

Identifier: 1.1.1.4.2
Parent bin: Photosynthesis > photophosphorylation > photosystem II > repair and reassembly cycle

Genes assigned to this bin (1):
- EL10Ac9g20989
